Organism: Canis lupus familiaris

Ligands in cell-cell communication lists:
SLURP2: listed by ConnectomeDB2025; inferred from the human pair; PMID 27485575

Receptor: CHRNB2